Glycerophospholipid metabolism in Corynebacterium pseudotuberculosis C231

Class: Membrane lipid metabolism. Proteins placed by automatic annotation (unreviewed entries).

Member: glycerol-3-phosphate dehydrogenase [NAD(P)(+)] (EC 1.1.1.94); glycerol-3-phosphate dehydrogenase (NAD(+)) (EC 1.1.1.8). Genes: gpsA (CPC231_04595, D9QA16)
  sn-glycerol 3-phosphate + NAD(+) = dihydroxyacetone phosphate + NADH + H(+) [RHEA:11092]
  sn-glycerol 3-phosphate + NADP(+) = dihydroxyacetone phosphate + NADPH + H(+) [RHEA:11096]
